Organism: Shimia aestuarii. Proteins placed by automatic annotation (unreviewed entries).

Sub-pathway: 2-oxobutanoate from L-threonine
Step 1 of 1: threonine ammonia-lyase (EC 4.3.1.19). Genes: ilvA (SAMN04488042_1011511, A0A1I4KJR0)
  L-threonine = 2-oxobutanoate + NH4(+) [RHEA:22108]

Sub-pathway: 2-oxobutanoate from pyruvate
Step 1 of 3: (R)-citramalate synthase (EC 2.3.3.21). Genes: SAMN04488042_105141 (A0A1I4PA68)
  pyruvate + acetyl-CoA + H2O = (3R)-citramalate + CoA + H(+) [RHEA:19045]

Sub-pathway: L-isoleucine from 2-oxobutanoate
Step 1 of 4: acetolactate synthase (EC 2.2.1.6). Genes: SAMN04488042_10771 (A0A1I4QPG2), SAMN04488042_10770 (A0A1I4QQA1)
  2 pyruvate + H(+) = (2S)-2-acetolactate + CO2 [RHEA:25249]
Step 2 of 4: ketol-acid reductoisomerase (NADP(+)) (EC 1.1.1.86); ketol-acid reductoisomerase [NAD(P)(+)] (EC 1.1.1.383). Genes: ilvC (SAMN04488042_101835, A0A1I4J2V5)
  (2R)-2,3-dihydroxy-3-methylbutanoate + NADP(+) = (2S)-2-acetolactate + NADPH + H(+) [RHEA:22068]
  (2R,3R)-2,3-dihydroxy-3-methylpentanoate + NADP(+) = (S)-2-ethyl-2-hydroxy-3-oxobutanoate + NADPH + H(+) [RHEA:13493]
Step 3 of 4: dihydroxy-acid dehydratase (EC 4.2.1.9). Genes: ilvD (SAMN04488042_101918, A0A1I4J9L0), ilvD (SAMN04488042_108163, A0A1I4RPK7)
  (2R)-2,3-dihydroxy-3-methylbutanoate = 3-methyl-2-oxobutanoate + H2O [RHEA:24809]
  (2R,3R)-2,3-dihydroxy-3-methylpentanoate = (S)-3-methyl-2-oxopentanoate + H2O [RHEA:27694]
Step 3 of 4: dihydroxy-acid dehydratase (EC 4.2.1.9). Genes: ilvD (SAMN04488042_11913, A0A1I4TPP4)
  (2R,3R)-2,3-dihydroxy-3-methylpentanoate = (S)-3-methyl-2-oxopentanoate + H2O [RHEA:27694]
  (2R)-2,3-dihydroxy-3-methylbutanoate = 3-methyl-2-oxobutanoate + H2O [RHEA:24809]
Step 4 of 4: branched-chain-amino-acid transaminase (EC 2.6.1.42). Genes: ilvE (SAMN04488042_1011152, A0A1I4JS89)
  L-isoleucine + 2-oxoglutarate = (S)-3-methyl-2-oxopentanoate + L-glutamate [RHEA:24801]
  L-valine + 2-oxoglutarate = 3-methyl-2-oxobutanoate + L-glutamate [RHEA:24813]
  L-leucine + 2-oxoglutarate = 4-methyl-2-oxopentanoate + L-glutamate [RHEA:18321]

Pathway: L-isoleucine biosynthesis (amino-acid biosynthesis) in Shimia aestuarii.
